Organism: Phyllostachys edulis
Source: MapMan bin assignment (PLAZA 5.0)

Transacting siRNA pathway (6):
PH02Gene00719, PH02Gene11548, PH02Gene12831, PH02Gene34528, PH02Gene35786, PH02Gene44951

MiRNA pathway (47):
PH02Gene00468, PH02Gene00553, PH02Gene00906, PH02Gene01517, PH02Gene01884, PH02Gene02409, PH02Gene02761, PH02Gene03401, PH02Gene03728, PH02Gene04475, PH02Gene05399, PH02Gene05465, PH02Gene05563, PH02Gene07092, PH02Gene10765, PH02Gene11426, PH02Gene11428, PH02Gene13398, PH02Gene15288, PH02Gene15984, PH02Gene17506, PH02Gene18974, PH02Gene19718, PH02Gene20670, PH02Gene20671,
PH02Gene21022, PH02Gene21098, PH02Gene22862, PH02Gene23957, PH02Gene23958, PH02Gene24754, PH02Gene25248, PH02Gene28054, PH02Gene29167, PH02Gene31253, PH02Gene31407, PH02Gene33848, PH02Gene34693, PH02Gene34764, PH02Gene38265, PH02Gene40009, PH02Gene40169, PH02Gene42303, PH02Gene45334, PH02Gene45584, PH02Gene46397, PH02Gene46831

MiRNA/siRNA methyltransferase (3):
PH02Gene22285, PH02Gene26124, PH02Gene16394

MapMan bin: RNA processing > mRNA silencing
Identifier: 16.9
Parent bin: RNA processing
Child terms with annotated genes: RNA processing > mRNA silencing > transacting siRNA pathway (6); RNA processing > mRNA silencing > miRNA pathway (47); RNA processing > mRNA silencing > miRNA/siRNA methyltransferase (HEN1) (3)
